# Protein homeostasis > ubiquitin-proteasome system > ubiquitin-fold protein conjugation > MUB conjugation > conjugation E2 protein

Organism: Tarenaya hassleriana
Source: MapMan bin assignment (PLAZA 5.0)

Genes assigned to this bin (17):
THA.LOC104800284, THA.LOC104800794, THA.LOC104801388, THA.LOC104809345, THA.LOC104811697, THA.LOC104813464, THA.LOC104814888, THA.LOC104816160, THA.LOC104816288, THA.LOC104817686, THA.LOC104819646, THA.LOC104823327, THA.LOC104823605, THA.LOC104825130, THA.LOC104825869, THA.LOC104826261, THA.LOC104827073

Identifier: 19.2.2.5.2
Parent bin: Protein homeostasis > ubiquitin-proteasome system > ubiquitin-fold protein conjugation > MUB conjugation
